EMBL GEMs Pseudogulbenkiania subflava DSM 22618: Membrane Lipid Metabolism
Organism: Pseudogulbenkiania subflava DSM 22618
58 reactions and 34 genes.
The model file names no subsystems; reactions are grouped by the subsystem or pathway that their identifiers have in BiGG, VMH, KEGG or MetaCyc, so a group may be only a fragment of its pathway.

reaction | equation | compartment | EC | gene rule | PMID
Acyl-CoA dehydrogenase (butanoyl-CoA) | Butanoyl-CoA + Flavin adenine dinucleotide oxidized <-> Crotonoyl-CoA + Flavin adenine dinucleotide reduced | cytosol | 1.3.99.3 | WP_085275433.1 or WP_085276174.1 or WP_085276481.1 or WP_085276996.1 or WP_085277094.1 or WP_085277290.1 | -
3-hydroxyacyl-CoA dehydratase (3-hydroxybutanoyl-CoA) | (S)-3-Hydroxybutanoyl-CoA <-> Crotonoyl-CoA + H2O | cytosol | 4.2.1.55 | WP_085275334.1 or WP_085277590.1 | -
Acyl-CoA dehydrogenase (hexanoyl-CoA) | Flavin adenine dinucleotide oxidized + Hexanoyl-CoA (n-C6:0CoA) <-> Flavin adenine dinucleotide reduced + Trans-Hex-2-enoyl-CoA | cytosol | 1.3.99.3 | WP_085275433.1 or WP_085276174.1 or WP_085276481.1 or WP_085276996.1 or WP_085277094.1 or WP_085277290.1 | -
3-hydroxyacyl-CoA dehydratase (3-hydroxyhexanoyl-CoA) | (S)-3-Hydroxyhexanoyl-CoA <-> H2O + Trans-Hex-2-enoyl-CoA | cytosol | 4.2.1.74 | WP_085275334.1 or WP_085277590.1 | -
Acyl-CoA dehydrogenase (octanoyl-CoA) | Flavin adenine dinucleotide oxidized + Octanoyl-CoA (n-C8:0CoA) <-> Flavin adenine dinucleotide reduced + Trans-Oct-2-enoyl-CoA | cytosol | 1.3.99.3 | WP_085275433.1 or WP_085276174.1 or WP_085276481.1 or WP_085276996.1 or WP_085277094.1 | -
3-hydroxyacyl-CoA dehydratase (3-hydroxyoctanoyl-CoA) | (S)-3-Hydroxyoctanoyl-CoA <-> H2O + Trans-Oct-2-enoyl-CoA | cytosol | 4.2.1.74 | WP_085275334.1 or WP_085277590.1 | -
Acyl-CoA dehydrogenase (dodecanoyl-CoA) | Dodecanoyl-CoA (n-C12:0CoA) + Flavin adenine dinucleotide oxidized -> Trans-Dodec-2-enoyl-CoA + Flavin adenine dinucleotide reduced | cytosol | 1.3.99.3 | WP_085275433.1 or WP_085276174.1 or WP_085276481.1 or WP_085276996.1 or WP_085277094.1 | -
3-hydroxyacyl-CoA dehydratase (3-hydroxydodecanoyl-CoA) | (S)-3-Hydroxydodecanoyl-CoA <-> Trans-Dodec-2-enoyl-CoA + H2O | cytosol | 4.2.1.74 | WP_085275334.1 or WP_085277590.1 | -
Acyl-CoA dehydrogenase (tetradecanoyl-CoA) | Flavin adenine dinucleotide oxidized + Tetradecanoyl-CoA (n-C14:0CoA) <-> Flavin adenine dinucleotide reduced + Trans-Tetradec-2-enoyl-CoA | cytosol | 1.3.99.3 | WP_085275433.1 or WP_085276174.1 or WP_085276481.1 or WP_085276996.1 or WP_085277094.1 | -
3-cis-2-trans-enoyl-CoA isomerase | Tetradecenoyl-CoA (n-C14:1CoA) <-> Trans-Tetradec-2-enoyl-CoA | cytosol | 5.3.3.8 | WP_085275334.1 or WP_085277590.1 or WP_085277750.1 | -
3-hydroxyacyl-CoA dehydratase (3-hydroxytetradecanoyl-CoA) | (S)-3-Hydroxytetradecanoyl-CoA <-> H2O + Trans-Tetradec-2-enoyl-CoA | cytosol | 4.2.1.74 | WP_085275334.1 or WP_085277590.1 | -
Acyl-CoA dehydrogenase (octadecanoyl-CoA) | Flavin adenine dinucleotide oxidized + Stearoyl-CoA (n-C18:0CoA) <-> Flavin adenine dinucleotide reduced + Trans-Octadec-2-enoyl-CoA | cytosol | - | WP_085275433.1 or WP_085276174.1 or WP_085276481.1 or WP_085276996.1 or WP_085277094.1 | -
3-cis-2-trans-enoyl-CoA isomerase | Octadecenoyl-CoA (n-C18:1CoA) <-> Trans-Octadec-2-enoyl-CoA | cytosol | 5.3.3.8 | WP_085275334.1 or WP_085277590.1 or WP_085277750.1 | -
3-hydroxyacyl-CoA dehydratase (3-hydroxyoctadecanoyl-CoA) | (S)-3-Hydroxyoctadecanoyl-CoA <-> H2O + Trans-Octadec-2-enoyl-CoA | cytosol | 4.2.1.134 | WP_085275334.1 or WP_085277590.1 | -
3-cis-2-trans-enoyl-CoA isomerase | Hexadecenoyl-CoA (n-C16:1CoA) <-> Trans-Hexadec-2-enoyl-CoA | cytosol | 5.3.3.8 | WP_085275334.1 or WP_085277590.1 or WP_085277750.1 | -
Acyl-CoA dehydrogenase (hexadecanoyl-CoA) | Flavin adenine dinucleotide oxidized + Palmitoyl-CoA (n-C16:0CoA) <-> Flavin adenine dinucleotide reduced + Trans-Hexadec-2-enoyl-CoA | cytosol | 1.3.99.3 | WP_085275433.1 or WP_085276174.1 or WP_085276481.1 or WP_085276996.1 or WP_085277094.1 | -
3-hydroxyacyl-CoA dehydratase (3-hydroxyhexadecanoyl-CoA) | (S)-3-Hydroxyhexadecanoyl-CoA <-> H2O + Trans-Hexadec-2-enoyl-CoA | cytosol | 4.2.1.74 | WP_085275334.1 or WP_085277590.1 | -
Acetyl-CoA C-acetyltransferase | 2 Acetyl-CoA <-> Acetoacetyl-CoA + Coenzyme A | cytosol | 2.3.1.9 | WP_085275555.1 or WP_085275925.1 or WP_085277097.1 | -
3-hydroxyacyl-CoA dehydrogenase (acetoacetyl-CoA) | Acetoacetyl-CoA + H+ + Nicotinamide adenine dinucleotide - reduced <-> (S)-3-Hydroxybutanoyl-CoA + Nicotinamide adenine dinucleotide | cytosol | 1.1.1.35 | WP_085274671.1 or WP_085277589.1 | -
3-hydroxyacyl-CoA dehydrogenase (acetoacetyl-CoA) | (S)-3-Hydroxybutanoyl-CoA + Nicotinamide adenine dinucleotide -> Acetoacetyl-CoA + H+ + Nicotinamide adenine dinucleotide - reduced | cytosol | 1.1.1.35 | WP_085277750.1 | -
3-ketoacyl-CoA thiolase | Acetoacetyl-CoA + Coenzyme A -> 2 Acetyl-CoA | cytosol | 2.3.1.9 | WP_085275311.1 | -
Acetyl-CoA C-acyltransferase (butanoyl-CoA) (r) | Acetyl-CoA + Butanoyl-CoA <-> 3-Oxohexanoyl-CoA + Coenzyme A | cytosol | 2.3.1.9 | WP_085277097.1 | -
3-hydroxyacyl-CoA dehydrogenase (3-oxohexanoyl-CoA) | 3-Oxohexanoyl-CoA + H+ + Nicotinamide adenine dinucleotide - reduced <-> (S)-3-Hydroxyhexanoyl-CoA + Nicotinamide adenine dinucleotide | cytosol | 1.1.1.35 | WP_085274671.1 or WP_085277096.1 or WP_085277589.1 | -
3-hydroxyacyl-CoA dehydrogenase (3-oxohexanoyl-CoA) | (S)-3-Hydroxyhexanoyl-CoA + Nicotinamide adenine dinucleotide -> 3-Oxohexanoyl-CoA + H+ + Nicotinamide adenine dinucleotide - reduced | cytosol | 1.1.1.35 | WP_085277750.1 | -
Acetyl-CoA C-acyltransferase (hexanoyl-CoA) (r) | Acetyl-CoA + Hexanoyl-CoA (n-C6:0CoA) <-> 3-Oxooctanoyl-CoA + Coenzyme A | cytosol | 2.3.1.9 | WP_085277097.1 | -
3-hydroxyacyl-CoA dehydrogenase (3-oxooctanoyl-CoA) | 3-Oxooctanoyl-CoA + H+ + Nicotinamide adenine dinucleotide - reduced <-> (S)-3-Hydroxyoctanoyl-CoA + Nicotinamide adenine dinucleotide | cytosol | 1.1.1.35 | WP_085274671.1 or WP_085277096.1 or WP_085277589.1 | -
3-hydroxyacyl-CoA dehydrogenase (3-oxooctanoyl-CoA) | (S)-3-Hydroxyoctanoyl-CoA + Nicotinamide adenine dinucleotide -> 3-Oxooctanoyl-CoA + H+ + Nicotinamide adenine dinucleotide - reduced | cytosol | 1.1.1.35 | WP_085277750.1 | -
Acetyl-CoA C-acyltransferase (octanoyl-CoA) (r) | Acetyl-CoA + Octanoyl-CoA (n-C8:0CoA) <-> 3-Oxodecanoyl-CoA + Coenzyme A | cytosol | 2.3.1.9 | WP_085277097.1 | -
3-hydroxyacyl-CoA dehydrogenase (3-oxodecanoyl-CoA) | 3-Oxodecanoyl-CoA + H+ + Nicotinamide adenine dinucleotide - reduced <-> (S)-3-Hydroxydecanoyl-CoA + Nicotinamide adenine dinucleotide | cytosol | 1.1.1.35 | WP_085274671.1 or WP_085277096.1 or WP_085277589.1 | -
3-hydroxyacyl-CoA dehydratase (3-hydroxydecanoyl-CoA) | (S)-3-Hydroxydecanoyl-CoA <-> Trans-Dec-2-enoyl-CoA + H2O | cytosol | 4.2.1.74 | WP_085275334.1 or WP_085277590.1 | -
Acyl-CoA dehydrogenase (decanoyl-CoA) | Decanoyl-CoA (n-C10:0CoA) + Flavin adenine dinucleotide oxidized <-> Trans-Dec-2-enoyl-CoA + Flavin adenine dinucleotide reduced | cytosol | 1.3.99.3 | WP_085275433.1 or WP_085276174.1 or WP_085276481.1 or WP_085276996.1 or WP_085277094.1 | -
3-hydroxyacyl-CoA dehydrogenase (3-oxodecanoyl-CoA) | (S)-3-Hydroxydecanoyl-CoA + Nicotinamide adenine dinucleotide -> 3-Oxodecanoyl-CoA + H+ + Nicotinamide adenine dinucleotide - reduced | cytosol | 1.1.1.35 | WP_085277750.1 | -
Acetyl-CoA C-acyltransferase (dodecanoyl-CoA) (r) | Acetyl-CoA + Dodecanoyl-CoA (n-C12:0CoA) <-> 3-Oxotetradecanoyl-CoA + Coenzyme A | cytosol | 2.3.1.9 | WP_085277097.1 | -
3-hydroxyacyl-CoA dehydrogenase (3-oxotetradecanoyl-CoA) | 3-Oxotetradecanoyl-CoA + H+ + Nicotinamide adenine dinucleotide - reduced <-> (S)-3-Hydroxytetradecanoyl-CoA + Nicotinamide adenine dinucleotide | cytosol | 1.1.1.35 | WP_085274671.1 or WP_085277096.1 or WP_085277589.1 | -
3-hydroxyacyl-CoA dehydrogenase (3-oxotetradecanoyl-CoA) | (S)-3-Hydroxytetradecanoyl-CoA + Nicotinamide adenine dinucleotide -> 3-Oxotetradecanoyl-CoA + H+ + Nicotinamide adenine dinucleotide - reduced | cytosol | 1.1.1.35 | WP_085277750.1 | -
Acetyl-CoA C-acyltransferase (tetradecanoyl-CoA) (r) | Acetyl-CoA + Tetradecanoyl-CoA (n-C14:0CoA) <-> 3-Oxohexadecanoyl-CoA + Coenzyme A | cytosol | 2.3.1.9 | WP_085277097.1 | -
3-hydroxyacyl-CoA dehydrogenase (3-oxohexadecanoyl-CoA) | 3-Oxohexadecanoyl-CoA + H+ + Nicotinamide adenine dinucleotide - reduced <-> (S)-3-Hydroxyhexadecanoyl-CoA + Nicotinamide adenine dinucleotide | cytosol | 1.1.1.35 | WP_085274671.1 or WP_085277096.1 or WP_085277589.1 | -
3-hydroxyacyl-CoA dehydrogenase (3-oxohexadecanoyl-CoA) | (S)-3-Hydroxyhexadecanoyl-CoA + Nicotinamide adenine dinucleotide -> 3-Oxohexadecanoyl-CoA + H+ + Nicotinamide adenine dinucleotide - reduced | cytosol | 1.1.1.35 | WP_085277750.1 | -
Acetyl-CoA acyltransferase (hexadecanoyl-CoA), (r) | 3-Oxooctadecanoyl-CoA + Coenzyme A <-> Acetyl-CoA + Palmitoyl-CoA (n-C16:0CoA) | cytosol | - | - | -
Acetyl-CoA carboxylase | Acetyl-CoA + ATP + Bicarbonate -> ADP + H+ + Malonyl-CoA + Phosphate | cytosol | 6.4.1.2 | WP_008953718.1 and WP_085276055.1 and WP_085276056.1 and WP_085277355.1 | -
Malonyl-CoA-ACP transacylase | Acyl carrier protein + Malonyl-CoA <-> Coenzyme A + Malonyl-[acyl-carrier protein] | cytosol | 2.3.1.86 | WP_085276182.1 or (WP_008955003.1 and WP_085276182.1) | -
Fatty acid biosynthesis (n-C12:0) | Acetoacetyl-ACP + 14 H+ + 4 Malonyl-[acyl-carrier protein] + 10 Nicotinamide adenine dinucleotide phosphate - reduced -> 4 Acyl carrier protein + 4 CO2 + Dodecanoyl-ACP (n-C12:0ACP) + 5 H2O + 10 Nicotinamide adenine dinucleotide phosphate | cytosol | - | WP_085275506.1 and WP_085276183.1 and WP_085276184.1 and WP_085277395.1 | -
Acetyl-CoA ACP transacylase | Acyl carrier protein + Acetyl-CoA <-> Acetyl-ACP + Coenzyme A | cytosol | 2.3.1.86 | WP_085276181.1 or WP_085276184.1 or WP_085276324.1 or WP_085276454.1 or WP_085276925.1 or (WP_008955003.1 and WP_085276181.1) | -
Beta-ketoacyl-ACP synthase | Acetyl-ACP + H+ + Malonyl-[acyl-carrier protein] -> Acyl carrier protein + Acetoacetyl-ACP + CO2 | cytosol | 2.3.1.86 | WP_085276184.1 or WP_085276324.1 or WP_085276325.1 or WP_085276454.1 or WP_085276459.1 or WP_085276925.1 | -
Fatty acid biosynthesis (n-C14:0) | Acetoacetyl-ACP + 17 H+ + 5 Malonyl-[acyl-carrier protein] + 12 Nicotinamide adenine dinucleotide phosphate - reduced -> 5 Acyl carrier protein + 5 CO2 + 6 H2O + Myristoyl-ACP (n-C14:0ACP) + 12 Nicotinamide adenine dinucleotide phosphate | cytosol | - | WP_085275506.1 and WP_085276183.1 and WP_085276184.1 and WP_085277395.1 | -
Phosphatidic acid synthase (Ecoli) | Glycerol 3-phosphate + 0.14 Cis-hexadec-9-enoyl-[acyl-carrier protein] (n-C16:1) + 0.04 Myristoyl-ACP (n-C14:0ACP) + Cis-octadec-11-enoyl-[acyl-carrier protein] (n-C18:1) + 0.72 Palmitoyl-ACP (n-C16:0ACP) + 0.1 Cis-tetradec-7-enoyl-[acyl-carrier protein] (n-C14:1) -> 2 Acyl carrier protein + 0.02 Phosphatidate (E.coli) | cytosol | - | - | -
CDP-Diacylglycerol synthetase (Ecoli) | CTP + H+ + 0.02 Phosphatidate (E.coli) <-> Diphosphate + 0.02 CDPdiacylglycerol (E coli) | cytosol | - | - | -
Phosphatidylglycerol synthase (Ecoli) | Glycerol 3-phosphate + 0.02 CDPdiacylglycerol (E coli) <-> CMP + H+ + 0.02 Phosphatidylglycerophosphate (Ecoli) | cytosol | - | WP_085276731.1 | -
Phosphatidylglycerol phosphate phosphatase (Ecoli) | H2O + 0.02 Phosphatidylglycerophosphate (Ecoli) -> Phosphate + 0.02 Phosphatidylglycerol (Ecoli) | cytosol | 3.1.3.27 | WP_085275632.1 | -
Fatty acid biosynthesis (n-C16:0) | Acetoacetyl-ACP + 20 H+ + 6 Malonyl-[acyl-carrier protein] + 14 Nicotinamide adenine dinucleotide phosphate - reduced -> 6 Acyl carrier protein + 6 CO2 + 7 H2O + 14 Nicotinamide adenine dinucleotide phosphate + Palmitoyl-ACP (n-C16:0ACP) | cytosol | - | WP_085275506.1 and WP_085276183.1 and WP_085276184.1 and WP_085277395.1 | -
3-hydroxy-myristoyl-ACP synthesis | Dodecanoyl-ACP (n-C12:0ACP) + 2 H+ + Malonyl-[acyl-carrier protein] + Nicotinamide adenine dinucleotide phosphate - reduced -> (R)-3-Hydroxytetradecanoyl-[acyl-carrier protein] + Acyl carrier protein + CO2 + Nicotinamide adenine dinucleotide phosphate | cytosol | - | WP_085276183.1 and WP_085276184.1 | -
Beta-ketoacyl-ACP synthase (2) | Acetyl-CoA + H+ + Malonyl-[acyl-carrier protein] -> Acetoacetyl-ACP + CO2 + Coenzyme A | cytosol | 2.3.1.180 | WP_085276181.1 or WP_085276184.1 or WP_085276324.1 or WP_085276454.1 or WP_085276925.1 | -
Malonyl-ACP decarboxylase | H+ + Malonyl-[acyl-carrier protein] -> Acetyl-ACP + CO2 | cytosol | 4.1.1.87 | WP_085276184.1 or WP_085276324.1 or WP_085276454.1 or WP_085276459.1 or WP_085276925.1 | -
Acetyl-CoA C-acyltransferase (decanoyl-CoA) (r) | 3-Oxododecanoyl-CoA + Coenzyme A -> Acetyl-CoA + Decanoyl-CoA (n-C10:0CoA) | cytosol | 2.3.1.9 | WP_085277097.1 | -
3-hydroxyacyl-CoA dehydrogenase (3-oxododecanoyl-CoA) | 3-Oxododecanoyl-CoA + H+ + Nicotinamide adenine dinucleotide - reduced <-> (S)-3-Hydroxydodecanoyl-CoA + Nicotinamide adenine dinucleotide | cytosol | 1.1.1.35 | WP_085274671.1 or WP_085277096.1 or WP_085277589.1 | -
3-hydroxyacyl-CoA dehydrogenase (3-oxododecanoyl-CoA) | (S)-3-Hydroxydodecanoyl-CoA + Nicotinamide adenine dinucleotide -> 3-Oxododecanoyl-CoA + H+ + Nicotinamide adenine dinucleotide - reduced | cytosol | 1.1.1.35 | WP_085277750.1 | -
3-hydroxyacyl-CoA dehydrogenase (3-oxooctadecanoyl-CoA), peroxisomal | 3-Oxooctadecanoyl-CoA + H+ + Nicotinamide adenine dinucleotide - reduced <-> (S)-3-Hydroxyoctadecanoyl-CoA + Nicotinamide adenine dinucleotide | cytosol | 1.1.1.35 | WP_085274671.1 or WP_085277589.1 | -
3-hydroxyacyl-CoA dehydrogenase (3-oxooctadecanoyl-CoA) | (S)-3-Hydroxyoctadecanoyl-CoA + Nicotinamide adenine dinucleotide -> 3-Oxooctadecanoyl-CoA + H+ + Nicotinamide adenine dinucleotide - reduced | cytosol | 1.1.1.35 | WP_085277750.1 | -

Genes: WP_085275555.1, WP_085275925.1, WP_085277097.1, WP_008953718.1, WP_085276055.1, WP_085276056.1, WP_085277355.1, WP_085275433.1, WP_085276174.1, WP_085276481.1, WP_085276996.1, WP_085277094.1, WP_085277290.1, WP_085276181.1, WP_085276184.1, WP_085276324.1, WP_085276454.1, WP_085276925.1, WP_008955003.1, WP_085275506.1, WP_085276183.1, WP_085277395.1, WP_085275334.1, WP_085277590.1, WP_085277750.1, WP_085274671.1, WP_085277589.1, WP_085277096.1, WP_085276325.1, WP_085276459.1, WP_085275311.1, WP_085276182.1, WP_085275632.1, WP_085276731.1